Peptide metabolism in Eggerthella lenta DSM 15644
Subsystem of AGORA2 Eggerthella lenta DSM 15644, a genome-scale metabolic model of Eggerthella lenta DSM 15644, version 2.01. It holds 18 reactions and 8 genes.

- L-alanyl-L-aspartate + H2O <=> L-alanine + L-aspartate in the cytosol. Hydrolysis of L-alanyl-L-aspartate (EC 3.4.11.23), encoded by (Eggerthella_lenta_DSM15644.CDS.1315 or Eggerthella_lenta_DSM15644.CDS.1735_CDS or Eggerthella_lenta_DSM15644.CDS.1735 or Eggerthella_lenta_DSM15644.CDS.1315_CDS) or (Eggerthella_lenta_DSM15644.CDS.2275_CDS or Eggerthella_lenta_DSM15644.CDS.1022 or Eggerthella_lenta_DSM15644.CDS.1022_CDS or Eggerthella_lenta_DSM15644.CDS.2275).
- L-alanyl-L-glutamine + H2O <=> L-alanine + L-glutamine in the cytosol. Hydrolysis of L-alanyl-L-glutamine (EC 3.4.11.23), encoded by (Eggerthella_lenta_DSM15644.CDS.1315_CDS or Eggerthella_lenta_DSM15644.CDS.1315 or Eggerthella_lenta_DSM15644.CDS.1735_CDS or Eggerthella_lenta_DSM15644.CDS.1735) or (Eggerthella_lenta_DSM15644.CDS.1022 or Eggerthella_lenta_DSM15644.CDS.1022_CDS or Eggerthella_lenta_DSM15644.CDS.2275 or Eggerthella_lenta_DSM15644.CDS.2275_CDS).
- L-alanyl-L-glutamate + H2O <=> L-alanine + L-glutamate in the cytosol. Hydrolysis of L-alanyl-L-glutamate (EC 3.4.11.23), encoded by (Eggerthella_lenta_DSM15644.CDS.1315_CDS or Eggerthella_lenta_DSM15644.CDS.1735_CDS or Eggerthella_lenta_DSM15644.CDS.1315 or Eggerthella_lenta_DSM15644.CDS.1735) or (Eggerthella_lenta_DSM15644.CDS.1022 or Eggerthella_lenta_DSM15644.CDS.2275 or Eggerthella_lenta_DSM15644.CDS.1022_CDS or Eggerthella_lenta_DSM15644.CDS.2275_CDS).
- L-alanylglycine + H2O <=> L-alanine + Glycine in the cytosol. Hydrolysis of L-alanylglycine (EC 3.4.11.23), encoded by (Eggerthella_lenta_DSM15644.CDS.1315_CDS or Eggerthella_lenta_DSM15644.CDS.1735_CDS or Eggerthella_lenta_DSM15644.CDS.1315 or Eggerthella_lenta_DSM15644.CDS.1735) or (Eggerthella_lenta_DSM15644.CDS.2275_CDS or Eggerthella_lenta_DSM15644.CDS.1022 or Eggerthella_lenta_DSM15644.CDS.2275 or Eggerthella_lenta_DSM15644.CDS.1022_CDS).
- L-alanyl-L-histidine + H2O <=> L-alanine + L-histidine in the cytosol. Hydrolysis of L-alanyl-L-histidine (EC 3.4.11.23), encoded by (Eggerthella_lenta_DSM15644.CDS.1315 or Eggerthella_lenta_DSM15644.CDS.1735_CDS or Eggerthella_lenta_DSM15644.CDS.1735 or Eggerthella_lenta_DSM15644.CDS.1315_CDS) or (Eggerthella_lenta_DSM15644.CDS.1022_CDS or Eggerthella_lenta_DSM15644.CDS.2275 or Eggerthella_lenta_DSM15644.CDS.1022 or Eggerthella_lenta_DSM15644.CDS.2275_CDS).
- L-alanyl-L-leucine + H2O <=> L-alanine + L-leucine in the cytosol. Hydrolysis of L-alanyl-L-leucine (EC 3.4.11.23), encoded by (Eggerthella_lenta_DSM15644.CDS.1315_CDS or Eggerthella_lenta_DSM15644.CDS.1735 or Eggerthella_lenta_DSM15644.CDS.1315 or Eggerthella_lenta_DSM15644.CDS.1735_CDS) or (Eggerthella_lenta_DSM15644.CDS.2275 or Eggerthella_lenta_DSM15644.CDS.1022_CDS or Eggerthella_lenta_DSM15644.CDS.1022 or Eggerthella_lenta_DSM15644.CDS.2275_CDS).
- L-alanyl-L-threonine + H2O <=> L-alanine + L-threonine in the cytosol. Hydrolysis of L-alanyl-L-threonine (EC 3.4.11.23), encoded by (Eggerthella_lenta_DSM15644.CDS.1315_CDS or Eggerthella_lenta_DSM15644.CDS.1735 or Eggerthella_lenta_DSM15644.CDS.1315 or Eggerthella_lenta_DSM15644.CDS.1735_CDS) or (Eggerthella_lenta_DSM15644.CDS.1022 or Eggerthella_lenta_DSM15644.CDS.1022_CDS or Eggerthella_lenta_DSM15644.CDS.2275 or Eggerthella_lenta_DSM15644.CDS.2275_CDS).
- H2O + L-methionyl-L-alanine <=> L-alanine + L-methionine in the cytosol. Hydrolysis of L-methionyl-L-alanine (EC 3.4.11.23), encoded by (Eggerthella_lenta_DSM15644.CDS.1735_CDS or Eggerthella_lenta_DSM15644.CDS.1315 or Eggerthella_lenta_DSM15644.CDS.1735 or Eggerthella_lenta_DSM15644.CDS.1315_CDS) or (Eggerthella_lenta_DSM15644.CDS.2275_CDS or Eggerthella_lenta_DSM15644.CDS.1022 or Eggerthella_lenta_DSM15644.CDS.2275 or Eggerthella_lenta_DSM15644.CDS.1022_CDS).
- Glycyl-L-methionine + H2O <=> Glycine + L-methionine in the cytosol. Hydrolysis of Glycyl-L-methionine (EC 3.4.11.23), encoded by (Eggerthella_lenta_DSM15644.CDS.1315_CDS or Eggerthella_lenta_DSM15644.CDS.1735 or Eggerthella_lenta_DSM15644.CDS.1315 or Eggerthella_lenta_DSM15644.CDS.1735_CDS) or (Eggerthella_lenta_DSM15644.CDS.2275_CDS or Eggerthella_lenta_DSM15644.CDS.1022 or Eggerthella_lenta_DSM15644.CDS.1022_CDS or Eggerthella_lenta_DSM15644.CDS.2275).
- Glycyl-L-asparagine + H2O <=> L-asparagine + Glycine in the cytosol. Hydrolysis of Glycyl-L-asparagine (EC 3.4.11.23), encoded by (Eggerthella_lenta_DSM15644.CDS.1735 or Eggerthella_lenta_DSM15644.CDS.1735_CDS or Eggerthella_lenta_DSM15644.CDS.1315 or Eggerthella_lenta_DSM15644.CDS.1315_CDS) or (Eggerthella_lenta_DSM15644.CDS.2275 or Eggerthella_lenta_DSM15644.CDS.1022_CDS or Eggerthella_lenta_DSM15644.CDS.1022 or Eggerthella_lenta_DSM15644.CDS.2275_CDS).
- Glycyl-L-aspartate + H2O <=> L-aspartate + Glycine in the cytosol. Hydrolysis of Glycyl-L-aspartate (EC 3.4.11.23), encoded by (Eggerthella_lenta_DSM15644.CDS.1315 or Eggerthella_lenta_DSM15644.CDS.1735_CDS or Eggerthella_lenta_DSM15644.CDS.1735 or Eggerthella_lenta_DSM15644.CDS.1315_CDS) or (Eggerthella_lenta_DSM15644.CDS.1022 or Eggerthella_lenta_DSM15644.CDS.2275 or Eggerthella_lenta_DSM15644.CDS.1022_CDS or Eggerthella_lenta_DSM15644.CDS.2275_CDS).
- Glycyl-L-glutamine + H2O <=> L-glutamine + Glycine in the cytosol. Hydrolysis of Glycyl-L-glutamine (EC 3.4.11.23), encoded by (Eggerthella_lenta_DSM15644.CDS.1315_CDS or Eggerthella_lenta_DSM15644.CDS.1735 or Eggerthella_lenta_DSM15644.CDS.1735_CDS or Eggerthella_lenta_DSM15644.CDS.1315) or (Eggerthella_lenta_DSM15644.CDS.2275 or Eggerthella_lenta_DSM15644.CDS.1022_CDS or Eggerthella_lenta_DSM15644.CDS.1022 or Eggerthella_lenta_DSM15644.CDS.2275_CDS).
- Glycyl-L-glutamate + H2O <=> L-glutamate + Glycine in the cytosol. Hydrolysis of Glycyl-L-glutamate (EC 3.4.11.23), encoded by (Eggerthella_lenta_DSM15644.CDS.1735 or Eggerthella_lenta_DSM15644.CDS.1735_CDS or Eggerthella_lenta_DSM15644.CDS.1315 or Eggerthella_lenta_DSM15644.CDS.1315_CDS) or (Eggerthella_lenta_DSM15644.CDS.2275_CDS or Eggerthella_lenta_DSM15644.CDS.1022_CDS or Eggerthella_lenta_DSM15644.CDS.2275 or Eggerthella_lenta_DSM15644.CDS.1022).
- Glycylleucine + H2O <=> Glycine + L-leucine in the cytosol. Hydrolysis of Glycylleucine (EC 3.4.11.2), encoded by (Eggerthella_lenta_DSM15644.CDS.1315_CDS or Eggerthella_lenta_DSM15644.CDS.1735 or Eggerthella_lenta_DSM15644.CDS.1315 or Eggerthella_lenta_DSM15644.CDS.1735_CDS) or (Eggerthella_lenta_DSM15644.CDS.1022 or Eggerthella_lenta_DSM15644.CDS.2275 or Eggerthella_lenta_DSM15644.CDS.1022_CDS or Eggerthella_lenta_DSM15644.CDS.2275_CDS).
- Glycylphenylalanine + H2O <=> Glycine + L-phenylalanine in the cytosol. Hydrolysis of Glycylphenylalanine (EC 3.4.11.2), encoded by (Eggerthella_lenta_DSM15644.CDS.1735_CDS or Eggerthella_lenta_DSM15644.CDS.1315 or Eggerthella_lenta_DSM15644.CDS.1735 or Eggerthella_lenta_DSM15644.CDS.1315_CDS) or (Eggerthella_lenta_DSM15644.CDS.1022 or Eggerthella_lenta_DSM15644.CDS.2275 or Eggerthella_lenta_DSM15644.CDS.1022_CDS or Eggerthella_lenta_DSM15644.CDS.2275_CDS).
- Glycylproline + H2O <=> Glycine + L-proline in the cytosol. Hydrolysis of Prolylglycine (EC 3.4.13.18), encoded by (Eggerthella_lenta_DSM15644.CDS.1315_CDS or Eggerthella_lenta_DSM15644.CDS.1735 or Eggerthella_lenta_DSM15644.CDS.1735_CDS or Eggerthella_lenta_DSM15644.CDS.1315) or (Eggerthella_lenta_DSM15644.CDS.1022_CDS or Eggerthella_lenta_DSM15644.CDS.2275 or Eggerthella_lenta_DSM15644.CDS.1022 or Eggerthella_lenta_DSM15644.CDS.2275_CDS).
- Glycyl-L-tyrosine + H2O <=> Glycine + L-tyrosine in the cytosol. Hydrolysis of Glycyl-L-tyrosine (EC 3.4.11.23), encoded by (Eggerthella_lenta_DSM15644.CDS.1315_CDS or Eggerthella_lenta_DSM15644.CDS.1315 or Eggerthella_lenta_DSM15644.CDS.1735_CDS or Eggerthella_lenta_DSM15644.CDS.1735) or (Eggerthella_lenta_DSM15644.CDS.2275_CDS or Eggerthella_lenta_DSM15644.CDS.1022_CDS or Eggerthella_lenta_DSM15644.CDS.2275 or Eggerthella_lenta_DSM15644.CDS.1022).
- Gly-Cys + H2O => L-cysteine + Glycine in the cytosol. Gly-Cys aminopeptidase, encoded by (Eggerthella_lenta_DSM15644.CDS.1315_CDS or Eggerthella_lenta_DSM15644.CDS.1735 or Eggerthella_lenta_DSM15644.CDS.1315 or Eggerthella_lenta_DSM15644.CDS.1735_CDS) or (Eggerthella_lenta_DSM15644.CDS.1022_CDS or Eggerthella_lenta_DSM15644.CDS.2275 or Eggerthella_lenta_DSM15644.CDS.1022 or Eggerthella_lenta_DSM15644.CDS.2275_CDS).